Organism: Haematobacter massiliensis OT1, genome GCF_004328555.1 (Alphaproteobacteria); 1 of 4 orthologous groups of one pathway present.

- TamB, Autotransporter translocation and assembly protein TamB (COG2911): HmaOT1_RS10100 (WP_131389515.1, 1385 aa)
Not found in this genome: FhaC (COG2831), Hia (COG5295), EstA (COG5571)

Pathway or system: Type V secretion system.
